Adenosylcobalamin biosynthesis in Algoriphagus halophilus

Class: Cofactor biosynthesis. Proteins placed by automatic annotation (unreviewed entries).

Sub-pathway: adenosylcobalamin from cob(II)yrinate a,c-diamide
Step 2 of 7: corrinoid adenosyltransferase (EC 2.5.1.17). Genes: SAMN05444394_0983 (A0A1N6DIU0)
  2 cob(II)yrinate a,c diamide + reduced [electron-transfer flavoprotein] + 2 ATP = 2 adenosylcob(III)yrinate a,c-diamide + 2 triphosphate + oxidized [electron-transfer flavoprotein] + 3 H(+) [RHEA:11528]
  2 cob(II)alamin + reduced [electron-transfer flavoprotein] + 2 ATP = 2 adenosylcob(III)alamin + 2 triphosphate + oxidized [electron-transfer flavoprotein] + 3 H(+) [RHEA:28671]
